Organism: Dichelobacter nodosus VCS1703A. Proteins placed by automatic annotation (unreviewed entries).

Member: lipid IVA 3-deoxy-D-manno-octulosonic acid transferase (EC 2.4.99.12). Genes: kdtA (DNO_1296, A5EX66)
  lipid IVA (E. coli) + CMP-3-deoxy-beta-D-manno-octulosonate = alpha-Kdo-(2->6)-lipid IVA (E. coli) + CMP + H(+) [RHEA:28066]

Pathway: LPS core biosynthesis (bacterial outer membrane biogenesis) in Dichelobacter nodosus VCS1703A.
